Organism: Sporosarcina psychrophila DSM 6497, genome GCF_001590685.1 (Bacilli); 1 of 7 orthologous groups of one pathway present.

- DotG, Type IVB secretion/DNA transfer system protein DotG/IcmE, contains pentapeptide repeats (COG1357): AZE41_RS02085 (WP_067205055.1, 217 aa), AZE41_RS11355 (WP_067209380.1, 319 aa), AZE41_RS11695 (WP_067209530.1, 211 aa)
Not found in this genome: DotC (COG6034), DotD (COG6035), DotE (COG6036), DotF (COG6037), DotH (COG6038), DotN (COG6039)

Pathway or system: Type IVB secretion/DNA transfer system.
